# Inositol phosphate metabolism - Kwoniella botswanensis
KEGG pathway kbo00562
Organism: Kwoniella botswanensis (Eukaryotes > Fungi > Basidiomycetes > Tremellomycetes)
Genes are placed on KEGG's reference pathway by orthology. The organism may not use every step.
Only part of this genome's gene assignments is listed here.
Class: Metabolism > Carbohydrate metabolism

Reactions
1-Phosphatidyl-D-myo-inositol => 1-Phosphatidyl-1D-myo-inositol 4-phosphate. ATP + 1-Phosphatidyl-D-myo-inositol <=> ADP + 1-Phosphatidyl-1D-myo-inositol 4-phosphate (R03361, EC 2.7.1.67). Catalysed by phosphatidylinositol 4-kinase B: L199_006777 (90017761).
1D-myo-Inositol 3-phosphate => myo-Inositol. 1D-myo-Inositol 3-phosphate + H2O <=> myo-Inositol + Orthophosphate (R01187, EC 3.1.3.25). Catalysed by myo-inositol-1(or 4)-monophosphatase: L199_001532 (90012519), L199_004240 (90015224).
1D-myo-Inositol 1,3,4,6-tetrakisphosphate => 1D-myo-Inositol 1,3,4,5,6-pentakisphosphate. ATP + 1D-myo-Inositol 1,3,4,6-tetrakisphosphate <=> ADP + 1D-myo-Inositol 1,3,4,5,6-pentakisphosphate (R03478, EC 2.7.1.140). Catalysed by inositol-polyphosphate multikinase: L199_002242 (90013229).
Inositol 1-phosphate => myo-Inositol. Inositol 1-phosphate + H2O <=> myo-Inositol + Orthophosphate (R01185, EC 3.1.3.25). Catalysed by myo-inositol-1(or 4)-monophosphatase: L199_001532, L199_004240.
3-Oxopropanoate => Acetyl-CoA. 3-Oxopropanoate + CoA + NAD+ <=> Acetyl-CoA + CO2 + NADH + H+ (R00705, EC 1.2.1.18, 1.2.1.27). Catalysed by malonate-semialdehyde dehydrogenase (acetylating) / methylmalonate-semialdehyde dehydrogenase: L199_005084 (90016068).
3-Oxopropanoate => Acetyl-CoA. 3-Oxopropanoate + CoA + NADP+ <=> Acetyl-CoA + CO2 + NADPH + H+ (R00706, EC 1.2.1.18). Catalysed by malonate-semialdehyde dehydrogenase (acetylating) / methylmalonate-semialdehyde dehydrogenase: L199_005084.
Glycerone phosphate => D-Glyceraldehyde 3-phosphate. D-Glyceraldehyde 3-phosphate <=> Glycerone phosphate (R01015, EC 5.3.1.1). Catalysed by triosephosphate isomerase (TIM): L199_006372 (90017356).
1-Phosphatidyl-D-myo-inositol => 1-Phosphatidyl-1D-myo-inositol 3-phosphate. ATP + 1-Phosphatidyl-D-myo-inositol <=> ADP + 1-Phosphatidyl-1D-myo-inositol 3-phosphate (R03362, EC 2.7.1.137). Catalysed by phosphatidylinositol 3-kinase: L199_008305 (90019289).
1-Phosphatidyl-1D-myo-inositol 3-phosphate => 1-Phosphatidyl-D-myo-inositol. 1-Phosphatidyl-1D-myo-inositol 3-phosphate + H2O <=> 1-Phosphatidyl-D-myo-inositol + Orthophosphate (R03363, EC 3.1.3.67). Catalysed by phosphatidylinositol-3,4,5-trisphosphate 3-phosphatase and dual-specificity protein phosphatase PTEN: L199_007712 (90018696).
Phosphatidylinositol-3,4,5-trisphosphate => 1-Phosphatidyl-D-myo-inositol 4,5-bisphosphate. Phosphatidylinositol-3,4,5-trisphosphate + H2O <=> 1-Phosphatidyl-D-myo-inositol 4,5-bisphosphate + Orthophosphate (R04513, EC 3.1.3.67). Catalysed by phosphatidylinositol-3,4,5-trisphosphate 3-phosphatase and dual-specificity protein phosphatase PTEN: L199_007712.
1-Phosphatidyl-D-myo-inositol 4,5-bisphosphate => 1-Phosphatidyl-1D-myo-inositol 4-phosphate. 1-Phosphatidyl-D-myo-inositol 4,5-bisphosphate + H2O <=> 1-Phosphatidyl-1D-myo-inositol 4-phosphate + Orthophosphate (R04404, EC 3.1.3.36). Catalysed by synaptojanin: L199_003122 (90014107).
Phosphatidylinositol-3,4,5-trisphosphate => 1-Phosphatidyl-1D-myo-inositol 3,4-bisphosphate. Phosphatidylinositol-3,4,5-trisphosphate + H2O <=> 1-Phosphatidyl-1D-myo-inositol 3,4-bisphosphate + Orthophosphate (R09827, EC 3.1.3.36). Catalysed by synaptojanin: L199_003122.
1-Phosphatidyl-1D-myo-inositol 3,5-bisphosphate => 1-Phosphatidyl-1D-myo-inositol 3-phosphate. 1-Phosphatidyl-1D-myo-inositol 3,5-bisphosphate + H2O <=> 1-Phosphatidyl-1D-myo-inositol 3-phosphate + Orthophosphate (R12124, EC 3.1.3.-). Catalysed by phosphatidylinositol 3,5-bisphosphate 5-phosphatase: L199_004531 (90015515).
1-Phosphatidyl-1D-myo-inositol 4-phosphate => 1-Phosphatidyl-D-myo-inositol. 1-Phosphatidyl-1D-myo-inositol 4-phosphate + H2O <=> 1-Phosphatidyl-D-myo-inositol + Orthophosphate (R11680, EC 3.1.3.-). Catalysed by phosphatidylinositol 4-phosphatase: L199_001674 (90012661).
myo-Inositol 4-phosphate => myo-Inositol. myo-Inositol 4-phosphate + H2O <=> myo-Inositol + Orthophosphate (R01186, EC 3.1.3.25). Catalysed by myo-inositol-1(or 4)-monophosphatase: L199_001532, L199_004240.
D-myo-Inositol 1,4,5-trisphosphate => 1D-myo-Inositol 1,4,5,6-tetrakisphosphate. ATP + D-myo-Inositol 1,4,5-trisphosphate <=> ADP + 1D-myo-Inositol 1,4,5,6-tetrakisphosphate (R05800, EC 2.7.1.151). Catalysed by inositol-polyphosphate multikinase: L199_002242.
1D-myo-Inositol 1,4,5,6-tetrakisphosphate => 1D-myo-Inositol 1,3,4,5,6-pentakisphosphate. ATP + 1D-myo-Inositol 1,4,5,6-tetrakisphosphate <=> ADP + 1D-myo-Inositol 1,3,4,5,6-pentakisphosphate (R05801, EC 2.7.1.151). Catalysed by inositol-polyphosphate multikinase: L199_002242.
Phytic acid => 1-Diphosinositol pentakisphosphate. ATP + Phytic acid <=> ADP + 1-Diphosinositol pentakisphosphate (R05799, EC 2.7.4.24). Catalysed by inositol-hexakisphosphate/diphosphoinositol-pentakisphosphate 1-kinase: L199_006325 (90017309).
5-PP-InsP5 => 1D-myo-Inositol 1,5-bis(diphosphate) 2,3,4,6-tetrakisphosphate. ATP + 5-PP-InsP5 <=> ADP + 1D-myo-Inositol 1,5-bis(diphosphate) 2,3,4,6-tetrakisphosphate (R08964, EC 2.7.4.24). Catalysed by inositol-hexakisphosphate/diphosphoinositol-pentakisphosphate 1-kinase: L199_006325.
D-Glucose 6-phosphate <=> 1D-myo-Inositol 3-phosphate (R07324, EC 5.5.1.4). Catalysed by myo-inositol-1-phosphate synthase: L199_003102 (90014087).
